Ubiquinone biosynthesis in Pseudomonas brassicacearum

Class: Cofactor biosynthesis. Proteins placed by automatic annotation (unreviewed entries).

Member: chorismate lyase (EC 4.1.3.40). Genes: ubiC (BK659_22395, A0A423GZC3), ubiC (BK660_09415, A0A423I8H9)
  chorismate = 4-hydroxybenzoate + pyruvate [RHEA:16505]
Member: 4-hydroxybenzoate polyprenyltransferase (EC 2.5.1.39). Genes: ubiA (BK659_22400, A0A423GZE5), ubiA (BK660_09420, A0A423I8R6)
  all-trans-octaprenyl diphosphate + 4-hydroxybenzoate = 4-hydroxy-3-(all-trans-octaprenyl)benzoate + diphosphate [RHEA:27782]
Member: 2-methoxy-6-polyprenyl-1,4-benzoquinol methylase (EC 2.1.1.201); demethylmenaquinone methyltransferase (EC 2.1.1.163). Genes: ubiE (BK659_04510, A0A423HC30), ubiE (BK660_23570, A0A423JHT8)
  a 2-methoxy-6-(all-trans-polyprenyl)benzene-1,4-diol + S-adenosyl-L-methionine = a 5-methoxy-2-methyl-3-(all-trans-polyprenyl)benzene-1,4-diol + S-adenosyl-L-homocysteine + H(+) [RHEA:28286]
  a 2-demethylmenaquinol + S-adenosyl-L-methionine = a menaquinol + S-adenosyl-L-homocysteine + H(+) [RHEA:42640]
Member: 4-hydroxy-3-polyprenylbenzoate decarboxylase (EC 4.1.1.98). Genes: ubiD (BK659_16850, A0A423H4U0), ubiD (BK660_19625, A0A423I0Y4)
  a 4-hydroxy-3-(all-trans-polyprenyl)benzoate + H(+) = a 2-(all-trans-polyprenyl)phenol + CO2 [RHEA:41680]
Member: 3-demethylubiquinol 3-O-methyltransferase (EC 2.1.1.64); 2-polyprenyl-6-hydroxyphenol methylase (EC 2.1.1.222). Genes: ubiG (BK659_20760, A0A423H399), ubiG (BK660_06685, A0A423IBR0)
  a 3-demethylubiquinol + S-adenosyl-L-methionine = a ubiquinol + S-adenosyl-L-homocysteine + H(+) [RHEA:44380]
  a 3-(all-trans-polyprenyl)benzene-1,2-diol + S-adenosyl-L-methionine = a 2-methoxy-6-(all-trans-polyprenyl)phenol + S-adenosyl-L-homocysteine + H(+) [RHEA:31411]
Member: 3-demethoxyubiquinol 3-hydroxylase (EC 1.14.99.60). Genes: coq7 (BK659_05355, A0A423HB70), coq7 (BK660_09190, A0A423I9T6)
  a 5-methoxy-2-methyl-3-(all-trans-polyprenyl)benzene-1,4-diol + AH2 + O2 = a 3-demethylubiquinol + A + H2O [RHEA:50908]
Other members. Genes: ubiK (BK659_16605, A0A423H4Q7), BK659_16930 (A0A423H4V7), BK659_16935 (A0A423H4X1), ubiB (BK659_04520, A0A423HC46), ubiJ (BK659_04515, A0A423HC76), ubiK (BK660_29365, A0A423HG30), ubiJ (BK660_23565, A0A423HWN4), ubiB (BK660_23560, A0A423HWP2), BK660_19540 (A0A423I0W6), BK660_19530 (A0A423I0X3), ubiK (BK660_19880, A0A423I153)
